Organism: Pseudomonas syringae pv. pisi str. 1704B. Proteins placed by automatic annotation (unreviewed entries).

Member. Genes: PSYPI_18211 (F3GAW7)
  apo-[aryl-carrier protein] + CoA = holo-[aryl-carrier protein] + adenosine 3',5'-bisphosphate + H(+) [RHEA:48404]
  apo-[peptidyl-carrier protein] + CoA = holo-[peptidyl-carrier protein] + adenosine 3',5'-bisphosphate + H(+) [RHEA:46228]

Pathway: enterobactin biosynthesis (siderophore biosynthesis) in Pseudomonas syringae pv. pisi str. 1704B.
